Tetrahydrofolate biosynthesis in Trabulsiella guamensis ATCC 49490

Class: Cofactor biosynthesis. Proteins placed by automatic annotation (unreviewed entries).

Sub-pathway: 2-amino-4-hydroxy-6-hydroxymethyl-7,8-dihydropteridine diphosphate from 7,8-dihydroneopterin triphosphate
Step 3 of 4: dihydroneopterin aldolase (EC 4.1.2.25); 7,8-dihydroneopterin epimerase (EC 5.1.99.8). Genes: folB (GTGU_04167, A0A084ZNX1)
  7,8-dihydroneopterin = 6-hydroxymethyl-7,8-dihydropterin + glycolaldehyde [RHEA:10540]
  7,8-dihydroneopterin = 7,8-dihydromonapterin [RHEA:45328]

Sub-pathway: 7,8-dihydrofolate from 2-amino-4-hydroxy-6-hydroxymethyl-7,8-dihydropteridine diphosphate and 4-aminobenzoate
Step 1 of 2: dihydropteroate synthase (EC 2.5.1.15). Genes: folP (GTGU_03873, A0A084ZSC8)
  (7,8-dihydropterin-6-yl)methyl diphosphate + 4-aminobenzoate = 7,8-dihydropteroate + diphosphate [RHEA:19949]
Step 2 of 2: tetrahydrofolate synthase (EC 6.3.2.17); dihydrofolate synthase (EC 6.3.2.12). Genes: folC (GTGU_02225, A0A085A9X3)
  (6S)-5,6,7,8-tetrahydrofolyl-(gamma-L-Glu)(n) + L-glutamate + ATP = (6S)-5,6,7,8-tetrahydrofolyl-(gamma-L-Glu)(n+1) + ADP + phosphate + H(+) [RHEA:10580]
  7,8-dihydropteroate + L-glutamate + ATP = 7,8-dihydrofolate + ADP + phosphate + H(+) [RHEA:23584]
  10-formyltetrahydrofolyl-(gamma-L-Glu)(n) + L-glutamate + ATP = 10-formyltetrahydrofolyl-(gamma-L-Glu)(n+1) + ADP + phosphate + H(+) [RHEA:51904]
  (6R)-5,10-methylenetetrahydrofolyl-(gamma-L-Glu)(n) + L-glutamate + ATP = (6R)-5,10-methylenetetrahydrofolyl-(gamma-L-Glu)(n+1) + ADP + phosphate + H(+) [RHEA:51912]

Sub-pathway: 5,6,7,8-tetrahydrofolate from 7,8-dihydrofolate
Step 1 of 1: dihydrofolate reductase (EC 1.5.1.3). Genes: folA (GTGU_01690, A0A085ABY5)
  (6S)-5,6,7,8-tetrahydrofolate + NADP(+) = 7,8-dihydrofolate + NADPH + H(+) [RHEA:15009]

Not placed at a step:
Other members. Genes: folK (GTGU_01600, A0A085ABP5)
